# Porphyrin metabolism - Levilactobacillus namurensis
KEGG pathway lna00860
Organism: Levilactobacillus namurensis (Prokaryotes > Bacteria > Bacilli > Levilactobacillus)
The steps and any description are KEGG's general ones. This genome's genes are matched to them by orthology.
Class: Metabolism > Metabolism of cofactors and vitamins

[Reactions]
  Protoporphyrin => Heme. Protoporphyrin + Fe2+ <=> Heme + 2 H+ (R00310, EC 4.98.1.1). Catalysed by protoporphyrin/coproporphyrin ferrochelatase: hemH (RIN67_01300).
  Coproporphyrin III => Fe-coproporphyrin III. Fe-coproporphyrin III + 2 H+ <=> Coproporphyrin III + Fe2+ (R11329, EC 4.99.1.9). Catalysed by protoporphyrin/coproporphyrin ferrochelatase: hemH.
